MapMan bin: Protein biosynthesis > organelle machinery > mitochondrial ribosome > large ribosomal subunit proteome > component mtRPL36
Species: Anthoceros agrestis
Database: MapMan bin assignment (PLAZA 5.0)
Identifier: 17.7.1.1.29
Parent bin: Protein biosynthesis > organelle machinery > mitochondrial ribosome > large ribosomal subunit proteome

Genes assigned to this bin (2):
- AagrBONN_evm.TU.Sc2ySwM_344.103
- AagrBONN_evm.TU.Sc2ySwM_344.112
